Arginine and proline metabolism in uncultured Gardnerella sp.
Subsystem of 293424.21 (emmamglass/bacterialvaginosis_interactions), a genome-scale metabolic model of uncultured Gardnerella sp.. It holds 16 reactions and 18 genes.
The model file names no subsystems; reactions are grouped by the subsystem or pathway that their identifiers have in BiGG, VMH, KEGG or MetaCyc, so a group may be only a fragment of its pathway.
Gene identifiers with a prefix, such as plen:EIM92_03360, appear to be sequence matches in KEGG and can belong to other species.

reaction | equation | compartment | EC | gene rule | PMID
Creatinine iminohydrolase | Creatinine + H2O + H+ ⇌ N-Methylhydantoin + NH3 | cytosol | 3.5.4.1, 3.5.4.21 | plen:EIM92_03360 or sfa:Sfla_2548 or lru:HMPREF0538_21437 | -
AGMATINE-DEIMINASE-RXN | Agmatine + H2O → N-Carbamoylputrescine + NH3 | cytosol | 3.5.3.12 | lkl:DKL58_03395 | -
Creatinine amidohydrolase | Creatinine + H2O ⇌ Creatine | cytosol | 3.5.2.10 | crs:FQB35_12790 | -
4-Guanidinobutanamide amidohydrolase | 4-Guanidinobutanamide + H2O → 4-Guanidinobutanoate + NH3 | cytosol | 3.5.1.4 | lagg:B0E33_10030 or vei:Veis_0353 or lmu:LBLM1_05515 | -
rxn05124 | gamma-L-Glutamylputrescine + H2O + O2 → gamma-glutamyl-gamma-butyraldehyde + H2O2 + NH3 | cytosol | 1.4.3.-, 1.4.3.M3 | bac:BamMC406_5161 | -
ARGININE-DEIMINASE-RXN | H2O + L-Arginine → Citrulline + NH3 | cytosol | 3.5.3.6 | lre:Lreu_0445 | -
HPROa | trans-4-Hydroxy-L-proline + NAD ⇌ 3-Hydroxy-L-1-pyrroline-5-carboxylate + NADH + 2 H+ | cytosol | 1.5.1.2 | lrr:N134_01810 | -
L-hydroxyproline dehydrogenase (NADP) | NADP + trans-4-Hydroxy-L-proline ⇌ NADPH + 2 H+ + 3-Hydroxy-L-1-pyrroline-5-carboxylate | cytosol | 1.5.1.2 | lrr:N134_01810 | -
Urea-1-carboxylate amidohydrolase | Allophanate + H2O + 3 H+ → 2 CO2 + 2 NH3 | cytosol | 3.5.1.54 | ndp:E2C04_14660 | -
Carbamoyl-phosphate:L-ornithine carbamoyltransferase | Ornithine + Carbamoylphosphate → Phosphate + H+ + Citrulline | cytosol | 2.1.3.3 | lru:HMPREF0538_21647 or coh:EAV92_17055 | -
L-erythro-4-Hydroxyglutamate:2-oxoglutarate aminotransferase | (2S,4R)-2-amino-4-hydroxypentanedioate + 2-Oxoglutarate ⇌ (2R)-2-hydroxy-4-oxopentanedioate + L-Glutamate | cytosol | 2.6.1.1, 2.6.1.23 | tna:CTN_1319 | -
ATP-L-glutamate 5-phosphotransferase | ATP + L-Glutamate ⇌ ADP + L-Glutamyl 5-phosphate | cytosol | 2.7.2.11 | lre:Lreu_0346 | -
Glutamate-5-Semialdehyde Dehydrogenase, Glyoxysome | L-Glutamyl 5-phosphate + NADPH + H+ → L-Glutamate5-semialdehyde + NADP + Phosphate | cytosol | 1.2.1.41 | lre:Lreu_0345 | -
L-Ornithine Ammonia-Lyase (Cyclizing; L-Proline-Forming) | Ornithine → L-Proline + NH3 | cytosol | 4.3.1.12 | car:cauri_1343 | -
1-pyrroline-5-carboxylate reductase | L-Proline + NADP ⇌ 1-Pyrroline-5-carboxylate + NADPH + 2 H+ | cytosol | 1.5.1.2 | lrr:N134_01810 | -
1-pyrroline-5-carboxylate reductase | NAD + L-Proline ⇌ NADH + 2 H+ + 1-Pyrroline-5-carboxylate | cytosol | 1.5.1.2 | lrr:N134_01810 | -